MapMan bin: Cytoskeleton organisation > actin and tubulin folding > post-CCT Tubulin folding pathway
Species: Triticum turgidum
Database: MapMan bin assignment (PLAZA 5.0)
Identifier: 20.3.3
Parent bin: Cytoskeleton organisation > actin and tubulin folding
Child terms with annotated genes: Cytoskeleton organisation > actin and tubulin folding > post-CCT Tubulin folding pathway > TFC tubulin folding cofactors (8); Cytoskeleton organisation > actin and tubulin folding > post-CCT Tubulin folding pathway > tubulin folding cofactor (ARL2) (1)

Cytoskeleton organisation > actin and tubulin folding > post-CCT Tubulin folding pathway > TFC tubulin folding cofactors (8):
TRITD4Av1G226760, TRITD5Bv1G010690, TRITD4Bv1G180000, TRITD1Bv1G118160, TRITD1Av1G117660, TRITD5Av1G013100, TRITD1Av1G003710, TRITD1Bv1G003420

Cytoskeleton organisation > actin and tubulin folding > post-CCT Tubulin folding pathway > tubulin folding cofactor (ARL2) (1):
TRITD1Av1G222780
